# Cell cycle organisation > mitosis and meiosis > meiotic recombination > meiotic initiation

Organism: Sequoiadendron giganteum
Source: MapMan bin assignment (PLAZA 5.0)

Cell cycle organisation > mitosis and meiosis > meiotic recombination > meiotic initiation > regulatory protein (DYAD/SWI1) (1):
SEGI_25066

Cell cycle organisation > mitosis and meiosis > meiotic recombination > meiotic initiation > transcription factor (MMD1/DUET) (2):
SEGI_11319, SEGI_30421

Cell cycle organisation > mitosis and meiosis > meiotic recombination > meiotic initiation > chromosome axis protein (ASY3) (1):
SEGI_30180

Identifier: 13.3.5.1
Parent bin: Cell cycle organisation > mitosis and meiosis > meiotic recombination
Child terms with annotated genes: Cell cycle organisation > mitosis and meiosis > meiotic recombination > meiotic initiation > regulatory protein (DYAD/SWI1) (1); Cell cycle organisation > mitosis and meiosis > meiotic recombination > meiotic initiation > transcription factor (MMD1/DUET) (2); Cell cycle organisation > mitosis and meiosis > meiotic recombination > meiotic initiation > chromosome axis protein (ASY3) (1)
